A KEGG organism pathway
Organism: Acetomicrobium mobile (Prokaryotes > Bacteria > Synergistota > Acetomicrobium)
The steps and any description are KEGG's general ones. This genome's genes are matched to them by orthology.

Reactions
di-trans,poly-cis-Undecaprenyl diphosphate => di-trans,poly-cis-Undecaprenyl phosphate. di-trans,poly-cis-Undecaprenyl diphosphate + H2O <=> di-trans,poly-cis-Undecaprenyl phosphate + Orthophosphate (R05627, EC 3.6.1.27). Catalysed by undecaprenyl-diphosphatase: Anamo_0553.
UDP-N-acetyl-D-glucosamine + di-trans,poly-cis-Undecaprenyl phosphate => N-Acetyl-alpha-D-glucosaminyl-diphospho-ditrans,octacis-undecaprenol. UDP-N-acetyl-D-glucosamine + di-trans,poly-cis-Undecaprenyl phosphate <=> N-Acetyl-alpha-D-glucosaminyl-diphospho-ditrans,octacis-undecaprenol + UMP (R12859, EC 2.7.8.33). Catalysed by UDP-GlcNAc:undecaprenyl-phosphate/decaprenyl-phosphate GlcNAc-1-phosphate transferase: Anamo_0759.
N-Acetyl-alpha-D-glucosaminyl-diphospho-ditrans,octacis-undecaprenol + UDP-N-acetyl-D-mannosamine => N-Acetyl-beta-D-mannosaminyl-(1->4)-N-acetyl-alpha-D-glucosaminyl-diphospho-ditrans,octacis-undecaprenol. UDP-N-acetyl-D-mannosamine + N-Acetyl-alpha-D-glucosaminyl-diphospho-ditrans,octacis-undecaprenol <=> N-Acetyl-beta-D-mannosaminyl-(1->4)-N-acetyl-alpha-D-glucosaminyl-diphospho-ditrans,octacis-undecaprenol + UDP (R06129, EC 2.4.1.187). Catalysed by N-acetylglucosaminyldiphosphoundecaprenol N-acetyl-beta-D-mannosaminyltransferase: Anamo_0806.
UDP-D-glucose + 1,2-Diacyl-sn-glycerol => beta-Glc-DAG. UDP-D-glucose + 1,2-Diacyl-sn-glycerol <=> UDP + beta-Glc-DAG (R12898, EC 2.4.1.315). Catalysed by processive 1,2-diacylglycerol beta-glucosyltransferase: Anamo_2107.
UDP-D-glucose + beta-Glc-DAG => Glc2-DAG. UDP-D-glucose + beta-Glc-DAG <=> UDP + Glc2-DAG (R12899, EC 2.4.1.315). Catalysed by processive 1,2-diacylglycerol beta-glucosyltransferase: Anamo_2107.

Other genes on the map
Anamo_0861: transcriptional attenuator, LytR family [K01005; EC 2.7.8.-]

This pathway is Teichoic acid biosynthesis - Acetomicrobium mobile.
KEGG pathway amo00552
Class: Metabolism > Glycan biosynthesis and metabolism
